Organism: Roseovarius nubinhibens ISM. Proteins placed by automatic annotation (unreviewed entries).

Other members. Genes: efp (ISM_05575, A3SK57)

Pathway: polypeptide chain elongation (protein biosynthesis) in Roseovarius nubinhibens ISM.
